Virion - Rotavirus - Gavialis gangeticus (Gharial)
KEGG pathway ggn03271
Organism: Gavialis gangeticus (Gharial) (Eukaryotes > Animals > Reptiles > Crocodylia)
Projected from a reference pathway through KEGG orthologs, so not all of it need apply to this organism.
Class: Genetic Information Processing > Information processing in viruses

## Genes
  ITGA2 (109297827): integrin alpha-2 [K06481]
  ITGB1 (109291273): integrin beta-1 [K05719]
